# Amino sugar and nucleotide sugar metabolism - Lentilactobacillus buchneri subsp. silagei CD034
KEGG pathway lbn00520
Organism: Lentilactobacillus buchneri subsp. silagei CD034 (Prokaryotes > Bacteria > Bacilli > Lentilactobacillus)
Genes are placed on KEGG's reference pathway by orthology. The organism may not use every step.
Class: Metabolism > Glycan biosynthesis and metabolism

[UDP-MurNAc biosynthesis, Fru-6P => UDP-MurNAc (module M00995, complete in this genome)]
1. D-Fructose 6-phosphate => D-Glucosamine 6-phosphate. L-Glutamine + D-Fructose 6-phosphate <=> L-Glutamate + D-Glucosamine 6-phosphate (R00768, EC 2.6.1.16). Catalysed by glutamine---fructose-6-phosphate transaminase (isomerizing): glmS (LBUCD034_1425).
2. D-Glucosamine 6-phosphate <=> alpha-D-Glucosamine 1-phosphate. alpha-D-Glucosamine 1-phosphate <=> D-Glucosamine 6-phosphate (R02060, EC 5.4.2.10). Catalysed by phosphoglucosamine mutase: glmM (LBUCD034_1426).
3. alpha-D-Glucosamine 1-phosphate => N-Acetyl-alpha-D-glucosamine 1-phosphate. Acetyl-CoA + alpha-D-Glucosamine 1-phosphate <=> CoA + N-Acetyl-alpha-D-glucosamine 1-phosphate (R05332, EC 2.3.1.157). Catalysed by bifunctional UDP-N-acetylglucosamine pyrophosphorylase / glucosamine-1-phosphate N-acetyltransferase: glmU (LBUCD034_1653).
4. N-Acetyl-alpha-D-glucosamine 1-phosphate => UDP-N-acetyl-alpha-D-glucosamine. UTP + N-Acetyl-alpha-D-glucosamine 1-phosphate <=> Diphosphate + UDP-N-acetyl-alpha-D-glucosamine (R00416, EC 2.7.7.23). Catalysed by bifunctional UDP-N-acetylglucosamine pyrophosphorylase / glucosamine-1-phosphate N-acetyltransferase: glmU.
5. UDP-N-acetyl-alpha-D-glucosamine => UDP-N-acetyl-3-(1-carboxyvinyl)-D-glucosamine. Phosphoenolpyruvate + UDP-N-acetyl-alpha-D-glucosamine <=> UDP-N-acetyl-3-(1-carboxyvinyl)-D-glucosamine + Orthophosphate (R00660, EC 2.5.1.7). Catalysed by UDP-N-acetylglucosamine 1-carboxyvinyltransferase: mura1 (LBUCD034_1001), mura3 (LBUCD034_1642).
6. UDP-N-acetyl-3-(1-carboxyvinyl)-D-glucosamine => UDP-N-acetylmuramate. UDP-N-acetylmuramate + NAD+ <=> UDP-N-acetyl-3-(1-carboxyvinyl)-D-glucosamine + NADH + H+ (R03191, EC 1.3.1.98). Catalysed by UDP-N-acetylmuramate dehydrogenase: murB (LBUCD034_1432). Alternatively: UDP-N-acetylmuramate + NADP+ <=> UDP-N-acetyl-3-(1-carboxyvinyl)-D-glucosamine + NADPH + H+ (R03192, EC 1.3.1.98). Catalysed by UDP-N-acetylmuramate dehydrogenase: murB.

[UDP-Glc biosynthesis, Glc => UDP-Glc (module M00549, complete in this genome)]
1. alpha-D-Glucose => alpha-D-Glucose 6-phosphate. ATP + alpha-D-Glucose <=> ADP + alpha-D-Glucose 6-phosphate (R01786, EC 2.7.1.2). Catalysed by glucokinase: glcK (LBUCD034_1300), LBUCD034_2113.
2. alpha-D-Glucose 6-phosphate <=> D-Glucose 1-phosphate. D-Glucose 1-phosphate <=> alpha-D-Glucose 6-phosphate (R00959, EC 5.4.2.2). Catalysed by phosphoglucomutase: pgmA (LBUCD034_2171).
3. D-Glucose 1-phosphate <=> UDP-glucose. UTP + D-Glucose 1-phosphate <=> Diphosphate + UDP-glucose (R00289, EC 2.7.7.9). Catalysed by UTP--glucose-1-phosphate uridylyltransferase: galU (LBUCD034_1461), galU (LBUCD034_p0019).

[UDP-Gal biosynthesis, Gal => UDP-Gal (module M00554, complete in this genome)]
1. alpha-D-Galactose => alpha-D-Galactose 1-phosphate. ATP + alpha-D-Galactose <=> ADP + alpha-D-Galactose 1-phosphate (R01092, EC 2.7.1.6). Catalysed by galactokinase: galK (LBUCD034_1514).
2. alpha-D-Galactose 1-phosphate <=> UDP-alpha-D-galactose. UDP-glucose + alpha-D-Galactose 1-phosphate <=> D-Glucose 1-phosphate + UDP-alpha-D-galactose (R00955, EC 2.7.7.12). Catalysed by UDPglucose--hexose-1-phosphate uridylyltransferase: galT (LBUCD034_1512).

[Further reactions]
* UDP-glucose <=> UDP-alpha-D-galactose (R00291, EC 5.1.3.2). Catalysed by UDP-glucose 4-epimerase: galE (LBUCD034_1513).
* UDP-N-acetyl-alpha-D-glucosamine <=> UDP-N-acetyl-D-mannosamine (R00420, EC 5.1.3.14). Catalysed by UDP-N-acetylglucosamine 2-epimerase (non-hydrolysing): wecB (LBUCD034_1709).
* N-Acetyl-D-glucosamine 6-phosphate => D-Glucosamine 6-phosphate. N-Acetyl-D-glucosamine 6-phosphate + H2O <=> D-Glucosamine 6-phosphate + Acetate (R02059, EC 3.5.1.25). Catalysed by N-acetylglucosamine-6-phosphate deacetylase: nagA (LBUCD034_1554).
* Chitobiose => N-Acetyl-D-glucosamine. Chitobiose + H2O <=> 2 N-Acetyl-D-glucosamine (R00022, EC 3.2.1.52). Catalysed by hexosaminidase: LBUCD034_0203.
* alpha-D-Glucose 6-phosphate <=> beta-D-Fructose 6-phosphate (R02740, EC 5.3.1.9). Catalysed by glucose-6-phosphate isomerase: pgi (LBUCD034_2341), pgi (LBUCD034_p0046).
* alpha-D-Glucose 6-phosphate <=> D-Fructose 6-phosphate (R13199, EC 5.3.1.9). Catalysed by glucose-6-phosphate isomerase: pgi.
* Arabinan => L-Arabinose. Arabinan + H2O <=> Arabinan + L-Arabinose (R01762, EC 3.2.1.55). Catalysed by alpha-L-arabinofuranosidase: LBUCD034_2044.
* D-Mannose => D-Mannose 6-phosphate. Protein N(pi)-phospho-L-histidine + D-Mannose <=> Protein histidine + D-Mannose 6-phosphate (R02630, EC 2.7.1.191). Catalysed by mannose PTS system EIIA component: manX (LBUCD034_1540); mannose PTS system EIIAB component: manL (LBUCD034_1539); mannose PTS system EIIC component: manM (LBUCD034_1538); mannose PTS system EIID component: manZ (LBUCD034_1537).
* D-Fructose => D-Fructose 6-phosphate. ATP + D-Fructose <=> ADP + D-Fructose 6-phosphate (R00760, EC 2.7.1.4). Catalysed by fructokinase: scrK1 (LBUCD034_2337), scrK2 (LBUCD034_p0050).

[Modules complete in this genome]
* UDP-Glc biosynthesis, Glc => UDP-Glc (M00549)
* UDP-Gal biosynthesis, Gal => UDP-Gal (M00554)
* UDP-GlcNAc biosynthesis, prokaryotes, Fru-6P => UDP-GlcNAc (M00909)
* UDP-MurNAc biosynthesis, Fru-6P => UDP-MurNAc (M00995)
